UMP biosynthesis via de novo pathway in Galbula dea

Class: Pyrimidine metabolism. Proteins placed by automatic annotation (unreviewed entries).

Sub-pathway: orotate from (S)-dihydroorotate (quinone route)
Step 1 of 1: dihydroorotate dehydrogenase (quinone) (EC 1.3.5.2). Genes: Dhodh (GALDEA_R04124, A0A7K9TA46)
  (S)-dihydroorotate + a quinone = orotate + a quinol [RHEA:30187]

Sub-pathway: UMP from orotate
Step 2 of 2: orotidine-5'-phosphate decarboxylase (EC 4.1.1.23); orotate phosphoribosyltransferase (EC 2.4.2.10). Genes: Umps (GALDEA_R09946, A0A7K9T0P0)
  orotidine 5'-phosphate + H(+) = UMP + CO2 [RHEA:11596]
  orotidine 5'-phosphate + diphosphate = orotate + 5-phospho-alpha-D-ribose 1-diphosphate [RHEA:10380]
